Pathway: Thyroid cancer - Myotis yumanensis (Yuma myotis)
KEGG pathway myum05216
Organism: Myotis yumanensis (Yuma myotis) (Eukaryotes > Animals > Mammals > Chiroptera)
Derived from the reference map by orthology, which does not show that the pathway is active here.
Class: Human Diseases > Cancer: specific types

[Interactions and regulation (reference wiring, genes placed by orthology)]
  RET/CCDC6/139022103 [NCOA4] acts indirectly on HRAS/KRAS/NRAS.
  HRAS/KRAS/NRAS activates BRAF.
  BRAF activates MAP2K1/MAP2K2 by phosphorylation.
  MAP2K1/MAP2K2 activates MAPK1/MAPK3 by phosphorylation.
  NTRK1 group (NTRK1, TPM3, TPR, TFG, 139001280 [TFG]) acts indirectly on HRAS/KRAS/NRAS.
  PPARG/PAX8 binds RXRA/RXRB/RXRG.
  TP53 has lost its interaction with CDKN1A, GADD45G/GADD45A/GADD45B, BAX, BAK1, DDB2 and POLK.
  CTNNB1 dissociates from CDH1.
  CTNNB1 activates TCF7/TCF7L2/LEF1.
  TCF7/TCF7L2/LEF1 induces expression of MYC and CCND1.

[Genes]
  CTNNB1 (138992675): catenin beta 1 [K02105]
  BAX (138999802): apoptosis regulator BAX [K02159]
  TCF7 (139010487): transcription factor 7 [K02620]
  HRAS (139018599): (RefSeq) GTPase HRas isoform X1 [K02833]
  NTRK1 (138995742): neurotrophic tyrosine kinase receptor type 1 [K03176; EC 2.7.10.1]
  POLK (139008682): DNA polymerase kappa [K03511; EC 2.7.7.7]
  BRAF (139016258): B-Raf proto-oncogene serine/threonine-protein kinase [K04365; EC 2.7.11.1]
  MAP2K1 (139013923): mitogen-activated protein kinase kinase 1 [K04368; EC 2.7.12.2]
  MAP2K2 (139010841): mitogen-activated protein kinase kinase 2 [K04369; EC 2.7.12.2]
  MAPK1 (138997965): mitogen-activated protein kinase 1/3 [K04371; EC 2.7.11.24]
  MAPK3 (139009286): mitogen-activated protein kinase 1/3 [K04371; EC 2.7.11.24]
  MYC (138993188): Myc proto-oncogene protein [K04377]
  GADD45G (138998795): growth arrest and DNA-damage-inducible protein [K04402]
  GADD45A (139003456): growth arrest and DNA-damage-inducible protein [K04402]
  GADD45B (139009762): growth arrest and DNA-damage-inducible protein [K04402]
  TP53 (138994016): tumor protein p53 [K04451]
  TCF7L2 (139021727): transcription factor 7-like 2 [K04491]
  LEF1 (139022398): lymphoid enhancer-binding factor 1 [K04492]
  CCND1 (139018840): G1/S-specific cyclin-D1 [K04503]
  RET (139022077): proto-oncogene tyrosine-protein kinase Ret [K05126; EC 2.7.10.1]
  CDH1 (138997071): (RefSeq) cadherin-1 [K05689]
  CDKN1A (139012562): cyclin-dependent kinase inhibitor 1A [K06625]
  KRAS (139007267): (RefSeq) GTPase KRas isoform X1 [K07827]
  NRAS (138995405): (RefSeq) GTPase NRas [K07828]
  RXRA (139020639): retinoid X receptor alpha [K08524]
  RXRB (139012631): retinoid X receptor beta [K08525]
  RXRG (138995417): retinoid X receptor gamma [K08526]
  PPARG (139022444): peroxisome proliferator-activated receptor gamma [K08530]
  CCDC6 (139021938): coiled-coil domain-containing protein 6 [K09288]
  139022103: nuclear receptor coactivator 4 [K09289]
  TPM3 (138995568): tropomyosin 3 [K09290]
  TPR (138996223): nucleoprotein TPR [K09291]
  139001280: protein TFG [K09292]
  TFG (139003795): protein TFG [K09292]
  PAX8 (139020080): paired box protein 8 [K09293]
  DDB2 (139018926): DNA damage-binding protein 2 [K10140]
  BAK1 (139013263): Bcl-2 homologous antagonist/killer [K14021]
